Organism: Monilinia fructicola. Proteins placed by automatic annotation (unreviewed entries).

Member: tRNA(Phe) [7-(3-amino-3-carboxypropyl)wyosine(37)-O]-methyltransferase (EC 2.1.1.290); tRNA(Phe) {7-[3-amino-3-(methoxycarbonyl)propyl]wyosine(37)-N}-methoxycarbonyltransferase (EC 2.3.1.231). Genes: EYC84_009679 (A0A5M9JBW6)
  7-[(3S)-3-amino-3-carboxypropyl]wyosine(37) in tRNA(Phe) + S-adenosyl-L-methionine = 7-[(3S)-(3-amino-3-methoxycarbonyl)propyl]wyosine(37) in tRNA(Phe) + S-adenosyl-L-homocysteine [RHEA:36903]
  7-[(3S)-(3-amino-3-methoxycarbonyl)propyl]wyosine(37) in tRNA(Phe) + S-adenosyl-L-methionine + CO2 = wybutosine(37) in tRNA(Phe) + S-adenosyl-L-homocysteine + 2 H(+) [RHEA:37119]

Pathway: wybutosine-tRNA(Phe) biosynthesis (trna modification) in Monilinia fructicola.
